Pathway: Sulfur relay system - Tenacibaculum mesophilum
KEGG pathway tmp04122
Organism: Tenacibaculum mesophilum (Prokaryotes > Bacteria > Bacteroidota > Tenacibaculum)
Derived from the reference map by orthology, which does not show that the pathway is active here.
Only part of this genome's gene assignments is listed here.
Class: Genetic Information Processing > Folding, sorting and degradation

Ubiquitin and ubiquitin-like proteins (Ubls) are signalling messengers that control many cellular functions, such as cell proliferation, apoptosis, and DNA repair. It is suggested that Ub-protein modification evolved from prokaryotic sulfurtransfer systems. Molybdenum cofactor (Moco) and thiamin are sulfur-containing cofactors whose biosynthesis includes a key sulfur transfer step that uses unique sulfur carrier proteins, MoaD and ThiS. Ubiquitin, MoaD, and ThiS are all structurally related proteins whose C-termini are activated through adenylation by homologous E1-like enzymes. s2T biosynthesis may share similar chemistry with Moco and thiamin synthesis. In Saccharomyces cerevisiae, Urm1 and Uba4 function as part of a ubl protein conjugation system, though they have sequence homology to bacterial sulfur-transfer enzymes and the ability to function in sulfur transfer.

Interactions and regulation (reference wiring, genes placed by orthology):
F9Y86_02185 [iscS] activates F9Y86_14055 [TST].
moaD binds moeB.
moaD activates F9Y86_08430 [MOCS2B].
F9Y86_02185 [iscS] activates moeB.

Genes:
mnmA (F9Y86_13885): tRNA 2-thiouridine(34) synthase MnmA [K00566; EC 2.8.1.13]
F9Y86_14055: sulfurtransferase [K01011; EC 2.8.1.1, 2.8.1.2]
thiS (F9Y86_12195): sulfur carrier protein [K03154]
F9Y86_08430: molybdenum cofactor biosynthesis protein MoaE [K03635; EC 2.8.1.12]
moaD (F9Y86_08495): sulfur-carrier protein [K03636]
moaC (F9Y86_08010): cyclic pyranopterin monophosphate synthase MoaC [K03637; EC 4.6.1.17]
moaA (F9Y86_08025): GTP 3',8-cyclase MoaA [K03639; EC 4.1.99.22]
F9Y86_02185: aminotransferase class V-fold PLP-dependent enzyme [K04487; EC 2.8.1.7]
moeB (F9Y86_12235): molybdopterin-synthase adenylyltransferase MoeB [K21147; EC 2.7.7.80, 2.7.7.-, 2.8.1.11, 2.8.1.-]
